Valine, leucine and isoleucine degradation - Serratia grimesii
KEGG pathway sgri00280
Organism: Serratia grimesii (Prokaryotes > Bacteria > Enterobacteria > Serratia)
Derived from the reference map by orthology, which does not show that the pathway is active here.
Only part of this genome's gene assignments is listed here.
Class: Metabolism > Amino acid metabolism

Reactions
- L-Leucine <=> 4-Methyl-2-oxopentanoate. L-Leucine + 2-Oxoglutarate <=> 4-Methyl-2-oxopentanoate + L-Glutamate (R01090, EC 2.6.1.42). Catalysed by branched-chain amino acid aminotransferase: ilvE (SGBXF1_04667).
- Enzyme N6-(dihydrolipoyl)lysine => Enzyme N6-(lipoyl)lysine. Enzyme N6-(dihydrolipoyl)lysine + NAD+ <=> Enzyme N6-(lipoyl)lysine + NADH + H+ (R07618, EC 1.8.1.4). Catalysed by dihydrolipoyl dehydrogenase: lpdA (SGBXF1_04107), lpd (SGBXF1_04683).
- 2-Methylbut-2-enoyl-CoA => (2S,3S)-3-Hydroxy-2-methylbutanoyl-CoA. (2S,3S)-3-Hydroxy-2-methylbutanoyl-CoA <=> 2-Methylbut-2-enoyl-CoA + H2O (R04204, EC 4.2.1.17). Catalysed by enoyl-CoA hydratase: paaF_1 (SGBXF1_03095); 3-hydroxyacyl-CoA dehydrogenase / enoyl-CoA hydratase / 3-hydroxybutyryl-CoA epimerase: fadJ (SGBXF1_03441); 3-hydroxyacyl-CoA dehydrogenase / enoyl-CoA hydratase / 3-hydroxybutyryl-CoA epimerase / enoyl-CoA isomerase: fadB (SGBXF1_00279).
- (2S,3S)-3-Hydroxy-2-methylbutanoyl-CoA <=> 2-Methylacetoacetyl-CoA. (2S,3S)-3-Hydroxy-2-methylbutanoyl-CoA + NAD+ <=> 2-Methylacetoacetyl-CoA + NADH + H+ (R04203, EC 1.1.1.35). Catalysed by 3-hydroxyacyl-CoA dehydrogenase / enoyl-CoA hydratase / 3-hydroxybutyryl-CoA epimerase: fadJ; 3-hydroxyacyl-CoA dehydrogenase / enoyl-CoA hydratase / 3-hydroxybutyryl-CoA epimerase / enoyl-CoA isomerase: fadB.
- 2-Methylacetoacetyl-CoA => Propanoyl-CoA + Acetyl-CoA. Propanoyl-CoA + Acetyl-CoA <=> CoA + 2-Methylacetoacetyl-CoA (R00927, EC 2.3.1.16). Catalysed by acetyl-CoA acyltransferase: fadA (SGBXF1_00278), fadI (SGBXF1_03442).
- Acetyl-CoA <=> Acetoacetyl-CoA. 2 Acetyl-CoA <=> CoA + Acetoacetyl-CoA (R00238, EC 2.3.1.16). Catalysed by acetyl-CoA acyltransferase: fadA, fadI.
- 2-Methylprop-2-enoyl-CoA => (S)-3-Hydroxyisobutyryl-CoA. 2-Methylprop-2-enoyl-CoA + H2O <=> (S)-3-Hydroxyisobutyryl-CoA (R04224, EC 4.2.1.17). Catalysed by enoyl-CoA hydratase: paaF_1; 3-hydroxyacyl-CoA dehydrogenase / enoyl-CoA hydratase / 3-hydroxybutyryl-CoA epimerase: fadJ; 3-hydroxyacyl-CoA dehydrogenase / enoyl-CoA hydratase / 3-hydroxybutyryl-CoA epimerase / enoyl-CoA isomerase: fadB.
- 3-Methylcrotonyl-CoA <=> 3-Hydroxyisovaleryl-CoA. 3-Hydroxyisovaleryl-CoA <=> 3-Methylcrotonyl-CoA + H2O (R04137, EC 4.2.1.17). Catalysed by enoyl-CoA hydratase: paaF_1; 3-hydroxyacyl-CoA dehydrogenase / enoyl-CoA hydratase / 3-hydroxybutyryl-CoA epimerase: fadJ; 3-hydroxyacyl-CoA dehydrogenase / enoyl-CoA hydratase / 3-hydroxybutyryl-CoA epimerase / enoyl-CoA isomerase: fadB.
- L-Valine <=> 3-Methyl-2-oxobutanoic acid. L-Valine + 2-Oxoglutarate <=> 3-Methyl-2-oxobutanoic acid + L-Glutamate (R01214, EC 2.6.1.42). Catalysed by branched-chain amino acid aminotransferase: ilvE.
- 2-Methyl-3-oxopropanoate => Propanoyl-CoA. 2-Methyl-3-oxopropanoate + CoA + NAD+ <=> Propanoyl-CoA + CO2 + NADH + H+ (R00922, EC 1.2.1.27). Catalysed by malonate-semialdehyde dehydrogenase (acetylating) / methylmalonate-semialdehyde dehydrogenase: mmsA_1 (SGBXF1_00541), mmsA_2 (SGBXF1_04599).
- L-Isoleucine <=> (S)-3-Methyl-2-oxopentanoic acid. L-Isoleucine + 2-Oxoglutarate <=> (S)-3-Methyl-2-oxopentanoic acid + L-Glutamate (R02199, EC 2.6.1.42). Catalysed by branched-chain amino acid aminotransferase: ilvE.
